Pathway: Biosynthesis of unsaturated fatty acids - Protaetiibacter larvae
KEGG pathway lyk01040
Organism: Protaetiibacter larvae (Prokaryotes > Bacteria > Actinomycetota > Protaetiibacter)
Derived from the reference map by orthology, which does not show that the pathway is active here.
Class: Metabolism > Lipid metabolism

## Reactions
- (6Z,9Z,12Z,15Z,18Z,21Z)-Tetracosahexaenoyl-CoA => (2E,6Z,9Z,12Z,15Z,18Z,21Z)-Tetracosaheptaenoyl-CoA. (6Z,9Z,12Z,15Z,18Z,21Z)-Tetracosahexaenoyl-CoA + Oxygen <=> (2E,6Z,9Z,12Z,15Z,18Z,21Z)-Tetracosaheptaenoyl-CoA + Hydrogen peroxide (R07934, EC 1.3.3.6). Catalysed by acyl-CoA oxidase: FLP23_03515.
- (6Z,9Z,12Z,15Z,18Z)-Tetracosapentaenoyl-CoA => (2E,6Z,9Z,12Z,15Z,18Z)-Tetracosahexaenoyl-CoA. (6Z,9Z,12Z,15Z,18Z)-Tetracosapentaenoyl-CoA + Oxygen <=> (2E,6Z,9Z,12Z,15Z,18Z)-Tetracosahexaenoyl-CoA + Hydrogen peroxide (R07950, EC 1.3.3.6). Catalysed by acyl-CoA oxidase: FLP23_03515.
- Palmitoyl-CoA => Hexadecanoic acid. Palmitoyl-CoA + H2O <=> CoA + Hexadecanoic acid (R01274, EC 3.1.2.2, 3.1.2.20, 3.1.2.-). Catalysed by acyl-CoA thioesterase I: FLP23_02445; acyl-CoA thioesterase II: FLP23_06480.
